EMBL GEMs Rhodoferax antarcticus DSM 24876: genome-scale metabolic model of Rhodoferax antarcticus DSM 24876
Built automatically with CarveMe from the RefSeq genome (Machado et al. 2018, PMID 30192979).

The model has 1629 reactions, 1180 metabolites and 751 genes. Metabolites by compartment: cytosol 846, periplasm 209, extracellular space 125.
The model file names no subsystems; reactions are grouped by the subsystem or pathway that their identifiers have in BiGG, VMH, KEGG or MetaCyc, so a group may be only a fragment of its pathway.

Subsystems (reactions, genes):
- Glycerophospholipid metabolism: 189, 20
- Transport, Inner Membrane: 129, 68
- Exchange and demand reactions: 126, 0
- Cofactor and Prosthetic Group Biosynthesis: 122, 112
- Cell Envelope Biosynthesis: 108, 40
- Nucleotide Salvage Pathway: 84, 52
- Transport, Outer Membrane Porin: 71, 4
- Alternate Carbon Metabolism: 62, 59
- Membrane Lipid Metabolism: 53, 26
- Lipopolysaccharide Biosynthesis / Recycling: 36, 27
- Transport: 35, 40
- Arginine and proline metabolism: 32, 27
- Murein Recycling: 30, 21
- Inorganic Ion Transport and Metabolism: 29, 25
- Purine and Pyrimidine Biosynthesis: 26, 24
- PHAs Metabolism: 24, 3
- Glycolysis / Gluconeogenesis: 23, 30
- Tyrosine, Tryptophan, and Phenylalanine Metabolism: 22, 25
- Transport, Outer Membrane: 21, 6
- Transport, extracellular: 21, 12
- Valine, leucine, and isoleucine metabolism: 18, 11
- Lysine metabolism: 16, 6
- Methionine Metabolism: 15, 12
- Reactions with no subsystem: 15, 12
- Oxidative Phosphorylation: 15, 19
- Cysteine Metabolism: 14, 17
- Threonine and Lysine Metabolism: 13, 15
- Pentose phosphate pathway: 12, 12
- Murein Biosynthesis: 12, 9
- Citric Acid Cycle: 11, 15
- Alanine and Aspartate Metabolism: 11, 12
- Histidine metabolism: 10, 12
- Folate Metabolism: 10, 7
- Membrane Metabolism: 9, 1
- Pyruvate metabolism: 8, 8
- Vitamins and Cofactor Biosynthesis: 8, 6
- Glycine and Serine Metabolism: 8, 11
- Anaplerotic Reactions: 8, 9
- Aromatic Compounds Degradation, B Ketoadipate pathway: 7, 3
- Amino acids and related molecules: 7, 2
- Valine, leucine and isoleucine degradation: 7, 8
- Nitrogen metabolism: 7, 2
- Lipids: 6, 2
- 4 hydroxyphenylacetate catabolism: 5, 1
- Methylglyoxal Metabolism: 5, 7
- Energy Metabolism: 5, 4
- NAD Metabolism: 5, 5
- Sulfur metabolism: 4, 5
- Pyrimidine metabolism: 4, 3
- Glutamate metabolism: 4, 5
- Glycolysis: 3, 1
- Aromatic Acid Breakdown: 3, 2
- Amino Acid Metabolism: 3, 4
- Glycerolipid metabolism: 3, 4
- Nucleotides: 3, 3
- Pyrimidine catabolism: 3, 2
- Polyprenyl Metabolism: 3, 2
- Fatty acid activation: 3, 3
- Carbohydrates and related molecules: 3, 1
- Glyoxylate and dicarboxylate metabolism: 3, 7
- Glycine, serine, alanine, and threonine metabolism: 3, 4
- Tyrosine metabolism: 2, 1
- TCA cycle: 2, 2
- Aromatic Compound degradation: 2, 0
- Other Amino Acid Metabolism: 2, 4
- cyanophycin metabolism: 2, 1
- Folate biosynthesis: 2, 1
- Riboflavin metabolism: 2, 1
- Fructose and mannose metabolism: 2, 2
- Galactose metabolism: 2, 0
- Glyoxylate Metabolism: 2, 1
- Calvin cycle/Pentose phosphate pathway: 2, 1
- Terpenoid backbone biosynthesis: 2, 2
- Channel-type facilitator: 2, 6
- Propanoate metabolism: 2, 3
- Sugar Metabolism: 2, 0
- Biomass and maintenance functions: 2, 3
- Central Metabolism: 2, 6
- Gluconeogenesis: 2, 2
- Respiration: 2, 2
- Pentose and glucuronate interconversions: 2, 1
- Glycogen and sucrose metabolism: 2, 2
- Benzoate degradation: 1, 2
- Urea cycle and metabolism of amino groups: 1, 2
- Aminosugars metabolism: 1, 0
- Coenzymes and prosthetic groups: 1, 1
- Purine metabolism (De novo): 1, 2
- IMP Biosynthesis: 1, 2
- Stickland Reaction: 1, 1
- Urea cycle/amino group metabolism: 1, 1
- Alternate Carbon and Nitrogen source, Amines and Polyamines Metabolism: 1, 0
- Cellulose Metabolism: 1, 1
- Lysine biosynthesis: 1, 1
- Fatty Acid Degradation: 1, 1
- Fatty Acid Metabolism: 1, 0
- Fatty acid synthesis: 1, 0
- Glutathione metabolism: 1, 2
- Butanoate metabolism: 1, 1
- Starch and sucrose metabolism: 1, 1
- Nucleotide Metabolism: 1, 1
- Inositol phosphate metabolism: 1, 1
- 1 2 Propanediol Catabolism: 1, 0
- Other: 1, 0
- Photorespiration/Glyoxylate Degredation: 1, 0
- Alternate Carbon source: 1, 0
- Carbon fixation: 1, 2
- Glycine, serine and threonine metabolism: 1, 1
- Alanine, aspartate and glutamate metabolism: 1, 1
- Oxidoreduction of electron transfer metabolites: 1, 1
- SUCC transport: 1, 1
- FUM transport: 1, 1
- Cofactor and Prosthetic Group Metabolism: 1, 2
- Tryptophan metabolism: 1, 2
- Aminosugar metabolism: 1, 1

Biomass reaction Biomass reaction: 0.000215957 10-Formyltetrahydrofolate + 0.497466 L-Alanine + 0.000215957 S-Adenosyl-L-methionine + 0.286451 L-Arginine + 0.233442 L-Asparagine + 0.233442 L-Aspartate + 52.4155 ATP + 0.00504062 Calcium + 0.00504062 Chloride + 0.000557809 Coenzyme A + 9.68419e-05 Co2+ + 0.129292 CTP + 0.000686609 Cu2+ + 0.0886878 L-Cysteine + 0.0253397 DATP + 0.0261638 DCTP + 0.0261638 DGTP + 0.0253397 DTTP + 0.000215957 Flavin adenine dinucleotide oxidized + 0.00650293 Fe2+ + 0.00756142 Fe3+ + 0.254849 L-Glutamine + 0.254849 L-Glutamate + 0.59329 Glycine + 0.208303 GTP + 47.0666 H2O + 0.0917461 L-Histidine + 0.281354 L-Isoleucine + 0.189029 Potassium + 0.436303 L-Leucine + 0.332324 L-Lysine + 0.148832 L-Methionine + 0.00840103 Magnesium + 0.000215957 5,10-Methylenetetrahydrofolate + 0.000669178 Mn2+ + 9.68419e-05 Menaquinol 8 + 0.00177318 Nicotinamide adenine dinucleotide + 0.000432883 Nicotinamide adenine dinucleotide phosphate + 0.179414 L-Phenylalanine + 0.214074 L-Proline + 0.000215957 Pyridoxal 5'-phosphate + 0.000215957 Riboflavin + 0.208977 L-Serine + 0.004201 Sulfate + 0.000215957 5,6,7,8-Tetrahydrofolate + 0.000215957 Thiamine diphosphate + 0.245675 L-Threonine + 0.0550478 L-Tryptophan + 0.133541 L-Tyrosine + 0.0968419 Undecaprenyl-diphospho-N-acetylmuramoyl-(N-acetylglucosamine)-L-ala-D-glu-meso-2,6-diaminopimeloyl-D-ala-D-ala + 0.139553 UTP + 0.409798 L-Valine + 0.000330231 Zinc => 52.2462 ADP + 52.2462 H+ + 52.242 Phosphate + 0.749462 Diphosphate